Nucleocytoplasmic transport - Halichoeres trimaculatus (threespot wrasse)
KEGG pathway htc03013
Organism: Halichoeres trimaculatus (threespot wrasse) (Eukaryotes > Animals > Fishes > other Teleostei)
Genes are placed on KEGG's reference pathway by orthology. The organism may not use every step.
Only part of this genome's gene assignments is listed here.
Class: Genetic Information Processing > Translation

Genes
141802705: elongation factor 1-alpha [K03231]
141802759: elongation factor 1-alpha-like [K03231]
senp2 (141806268): sentrin-specific protease 2 (axin associating molecule) [K03345; EC 3.4.22.68]
nmd3 (141797703): 60S ribosomal export protein NMD3 [K07562]
tprb (141788723): nucleoprotein TPR [K09291]
141803987: nucleoprotein TPR [K09291]
ube2ib (141784664): ubiquitin-conjugating enzyme E2 I [K10577]
141809971: ubiquitin-conjugating enzyme E2 I [K10577]
sumo1 (141785893): small ubiquitin-related modifier [K12160]
sumo2a (141805050): small ubiquitin-related modifier [K12160]
141806539: small ubiquitin-related modifier [K12160]
sumo3b (141808844): small ubiquitin-related modifier [K12160]
141810161: small ubiquitin-related modifier [K12160]
ranbp2 (141808384): (RefSeq) E3 SUMO-protein ligase RanBP2 isoform X1 [K12172; EC 2.3.2.-]
acin1a (141803773): apoptotic chromatin condensation inducer in the nucleus [K12875]
acin1b (141811184): apoptotic chromatin condensation inducer in the nucleus [K12875]
rbm8a (141801006): RNA-binding protein 8A [K12876]
magoh (141788864): protein mago nashi [K12877]
thoc1 (141804363): THO complex subunit 1 [K12878]
thoc2 (141791298): THO complex subunit 2 [K12879]
thoc3 (141793528): THO complex subunit 3 [K12880]
141787156: THO complex subunit 4 [K12881]
alyref (141810237): THO complex subunit 4 [K12881]
ncbp1 (141793542): nuclear cap-binding protein subunit 1 [K12882]
ncbp2 (141789075): nuclear cap-binding protein subunit 2 [K12883]
eif4a3 (141785757): ATP-dependent RNA helicase [K13025; EC 5.6.2.7]
pnn (141806955): pinin [K13114]
snupn (141796565): snurportin-1 [K13151]
srrm1 (141806408): serine/arginine repetitive matrix protein 1 [K13171]
thoc5 (141790407): THO complex subunit 5 [K13174]
thoc6 (141809623): THO complex subunit 6 [K13175]
thoc7 (141790570): THO complex subunit 7 [K13176]
sec13 (141798804): protein transport protein SEC13 [K14004]
nxf1a (141793488): nuclear RNA export factor [K14284]
nxt2 (141793274): NTF2-related export protein 1/2 [K14285]
xpot (141810759): exportin-T [K14288]
xpo5 (141794736): exportin-5 [K14289]
141794895: exportin-1 [K14290]
xpo1a (141805742): exportin-1 [K14290]
phax (141810618): phosphorylated adapter RNA export protein [K14291]
kpnb1 (141809056): importin subunit beta-1 [K14293]
pym1 (141799423): partner of Y14 and mago [K14294]
nup50 (141810438): nuclear pore complex protein Nup50 [K14295]
nup153 (141802871): nuclear pore complex protein Nup153 [K14296]
nup98 (141791435): nuclear pore complex protein Nup98-Nup96 [K14297]
rae1 (141787695): mRNA export factor [K14298]
seh1l (141800209): nucleoporin SEH1 [K14299]
nup133 (141787189): nuclear pore complex protein Nup133 [K14300]
nup107 (141810969): nuclear pore complex protein Nup107 [K14301]
nup37 (141810712): nuclear pore complex protein Nup37 [K14302]
nup160 (141786656): nuclear pore complex protein Nup160 [K14303]
nup85 (141810160): nuclear pore complex protein Nup85 [K14304]
nup43 (141801939): nuclear pore complex protein Nup43 [K14305]
141807908: nuclear pore complex protein Nup62 [K14306]
nup58 (141807273): nucleoporin p58/p45 [K14307]
nup54 (141805913): nuclear pore complex protein Nup54 [K14308]
nup93 (141797063): nuclear pore complex protein Nup93 [K14309]
nup205 (141796172): nuclear pore complex protein Nup205 [K14310]
nup188 (141805112): nuclear pore complex protein Nup188 [K14311]
nup155 (141805566): nuclear pore complex protein Nup155 [K14312]
nup35 (141808483): nuclear pore complex protein Nup53 [K14313]
nup210 (141799522): nuclear pore complex protein Nup210 [K14314]
ndc1 (141803761): nucleoporin NDC1 [K14315]
pom121 (141791579): nuclear pore complex protein Nup121 [K14316]
nup214 (141805237): nuclear pore complex protein Nup214 [K14317]
rangap1b (141785650): Ran GTPase-activating protein 1 [K14319]
141809757: Ran GTPase-activating protein 1 [K14319]
aaas (141799274): aladin [K14320]
nup42 (141803041): nucleoporin-like protein 2 [K14321]
casc3 (141810012): protein CASC3 [K14323]
sap18 (141785939): histone deacetylase complex subunit SAP18 [K14324]
141785658: RNA-binding protein with serine-rich domain 1 [K14325]
rnps1 (141809098): RNA-binding protein with serine-rich domain 1 [K14325]
141788745: regulator of nonsense transcripts 1 isoform X1 [K14326; EC 5.6.2.5, 5.6.2.3]
upf2 (141810526): regulator of nonsense transcripts 2 [K14327]
upf3b (141793193): regulator of nonsense transcripts 3 [K14328]
upf3a (141808832): regulator of nonsense transcripts 3 [K14328]
kpna5 (141800667): importin subunit alpha-6/7 [K15042]
kpna7 (141787074): importin subunit alpha-1/8 [K15043]
141787211: importin subunit alpha-1/8 [K15043]
kpna2 (141809467): importin subunit alpha-1/8 [K15043]
tnpo3 (141810865): transportin-3 [K15436]
cse1l (141791998): exportin-2 (importin alpha re-exporter) [K18423]
xpo7 (141805120): exportin-7 [K18460]
ddx19b (141798101): ATP-dependent RNA helicase DDX19/DBP5 [K18655; EC 5.6.2.7]
ddx19a (141799099): ATP-dependent RNA helicase DDX19/DBP5 [K18655; EC 5.6.2.7]
gle1 (141790995): nucleoporin GLE1 [K18723]
tnpo2b (141801412): transportin-2 [K18727]
141809831: transportin-2 [K18727]
tnpo1 (141805213): transportin-1 [K18752]
ipo4 (141807675): importin-4 [K20221]
ipo5 (141786006): importin-5 [K20222]
ipo7 (141787978): importin-7 [K20223]
ipo9 (141797334): importin-9 [K20224]
tmem33 (141793470): transmembrane protein 33 [K20724]
kpna4 (141797702): importin subunit alpha-4/3 [K23583]
kpna3 (141808183): importin subunit alpha-4/3 [K23583]
kpna1 (141807633): importin subunit alpha-5 [K23940]
ahctf1 (141787520): protein ELYS [K25129]
ipo11 (141790794): importin-11 [K25201]
xpo4 (141808581): exportin-4 [K25203]
xpo6 (141809368): exportin-6 [K25204]
